AGORA2 Bacteroides thetaiotaomicron ERR2230081: Pentose phosphate pathway
Organism: Bacteroides thetaiotaomicron ERR2230081
20 reactions and 24 genes.

1. Deoxyribokinase (DRBK), EC 2.7.1.15
   ATP + 2-deoxy-D-ribose => 2-deoxy-D-ribose 5-phosphate(2-) + ADP + H+  (cytosol)
   Genes: ERR2230081.contigs.RAST.CDS.4784 or ERR2230081.contigs.RAST.CDS.4780 or ERR2230081.contigs.RAST.CDS.4779

2. 2-Deoxy-D-ribose-5-phosphate acetaldehyde-lyase (DRPAr), EC 4.1.2.4
   2-deoxy-D-ribose 5-phosphate(2-) <=> Acetaldehyde + Glyceraldehyde 3-phosphate  (cytosol)
   Genes: ERR2230081.contigs.RAST.CDS.4280 or ERR2230081.contigs.RAST.CDS.5100

3. Transaldolase (TALA), EC 2.2.1.2
   Glyceraldehyde 3-phosphate + Sedoheptulose 7-phosphate <=> D-Erythrose 4-phosphate + D-Fructose 6-phosphate  (cytosol)
   Genes: ERR2230081.contigs.RAST.CDS.33

4. Sedoheptulose 1,7-bisphosphate D-glyceraldehyde-3-phosphate-lyase (FBA3), EC 4.1.2.13
   Sedoheptulose 1,7-bisphosphate <=> Dihydroxyacetone phosphate + D-Erythrose 4-phosphate  (cytosol)
   Genes: ERR2230081.contigs.RAST.CDS.1934 or ERR2230081.contigs.RAST.CDS.34

5. Transketolase (TKT2), EC 2.2.1.1
   D-Erythrose 4-phosphate + D-xylulose 5-phosphate(2-) <=> D-Fructose 6-phosphate + Glyceraldehyde 3-phosphate  (cytosol)
   Genes: ERR2230081.contigs.RAST.CDS.5201 or (ERR2230081.contigs.RAST.CDS.813 or ERR2230081.contigs.RAST.CDS.4267) or ERR2230081.contigs.RAST.CDS.814

6. Transketolase (TKT1), EC 2.2.1.1
   alpha-D-Ribose 5-phosphate + D-xylulose 5-phosphate(2-) <=> Glyceraldehyde 3-phosphate + Sedoheptulose 7-phosphate  (cytosol)
   Genes: ERR2230081.contigs.RAST.CDS.5201 or (ERR2230081.contigs.RAST.CDS.813 or ERR2230081.contigs.RAST.CDS.4267) or ERR2230081.contigs.RAST.CDS.814

7. ATPSedoheptulose 7-phosphate 1-phosphotransferase (PFK_3), EC 2.7.1.11
   ATP + Sedoheptulose 7-phosphate => ADP + H+ + Sedoheptulose 1,7-bisphosphate  (cytosol)
   Genes: ERR2230081.contigs.RAST.CDS.3835 or ERR2230081.contigs.RAST.CDS.4168

8. 2-dehydro-3-deoxy-phosphogluconate aldolase (EDA), EC 4.1.2.14
   2-Dehydro-3-deoxy-D-gluconate 6-phosphate => Glyceraldehyde 3-phosphate + Pyruvate  (cytosol)

9. beta-D-Glucose-6-phosphateNADP+ 1-oxoreductase (G6PBDH), EC 1.1.1.49
   beta-D-glucose 6-phosphate + NADP+ <=> 6-phospho-D-glucono-1,5-lactone + H+ + NADPH  (cytosol)
   Genes: ERR2230081.contigs.RAST.CDS.2369

10. 6-Phosphogluconolactonase (PGL), EC 3.1.1.31
   6-phospho-D-glucono-1,5-lactone + H2O => 6-Phospho-D-gluconate + H+  (cytosol)
   Genes: ERR2230081.contigs.RAST.CDS.2368

11. Phosphogluconate Dehydrogenase (GND), EC 1.1.1.351, 1.1.1.44
   6-Phospho-D-gluconate + NADP+ => CO2 + NADPH + D-ribulose 5-phosphate(2-)  (cytosol)
   Genes: ERR2230081.contigs.RAST.CDS.2371

12. Ribulose 5-Phosphate 3-Epimerase (RPE), EC 5.1.3.1
   D-ribulose 5-phosphate(2-) <=> D-xylulose 5-phosphate(2-)  (cytosol)
   Genes: ERR2230081.contigs.RAST.CDS.3547

13. Ribose-5-Phosphate Isomerase (RPI), EC 5.3.1.6
   alpha-D-Ribose 5-phosphate <=> D-ribulose 5-phosphate(2-)  (cytosol)
   Genes: ERR2230081.contigs.RAST.CDS.3916 or ERR2230081.contigs.RAST.CDS.5202

14. phosphogluconate dehydrogenase, NAD-dependent (GND2)
   6-Phospho-D-gluconate + NAD+ => CO2 + NADH + D-ribulose 5-phosphate(2-)  (cytosol)
   Genes: ERR2230081.contigs.RAST.CDS.2371

15. glucose 6-phosphate dehydrogenase (G6PDH2)
   D-Glucose 6-phosphate + NADP+ => 6-phospho-D-glucono-1,5-lactone + H+ + NADPH  (cytosol)
   Genes: ERR2230081.contigs.RAST.CDS.2369

16. Ribokinase (RBK), EC 2.7.1.15
   ATP + D-ribose => ADP + H+ + alpha-D-Ribose 5-phosphate  (cytosol)
   Genes: ERR2230081.contigs.RAST.CDS.4779 or ERR2230081.contigs.RAST.CDS.4780 or ERR2230081.contigs.RAST.CDS.4784

17. Phosphoribosylpyrophosphate Synthetase (PRPPS), EC 2.7.6.1
   ATP + alpha-D-Ribose 5-phosphate <=> AMP + H+ + 5-Phospho-alpha-D-ribose 1-diphosphate  (cytosol)
   Genes: ERR2230081.contigs.RAST.CDS.2149

18. D-Ribulokinase (RBK_D), EC 2.7.1.47
   ATP + D-ribulose => ADP + H+ + D-ribulose 5-phosphate(2-)  (cytosol)
   Genes: ERR2230081.contigs.RAST.CDS.5198

19. L-ribulokinase (L-ribulose) (RBK_L1), EC 2.7.1.16
   ATP + L-Ribulose => ADP + H+ + L-Ribulose 5-phosphate  (cytosol)
   Genes: ERR2230081.contigs.RAST.CDS.5198

20. Xylulokinase (XYLK), EC 2.7.1.17
   ATP + D-xylulose => ADP + H+ + D-xylulose 5-phosphate(2-)  (cytosol)
   Genes: ERR2230081.contigs.RAST.CDS.5098 or ERR2230081.contigs.RAST.CDS.506

Genes: ERR2230081.contigs.RAST.CDS.4784, ERR2230081.contigs.RAST.CDS.4780, ERR2230081.contigs.RAST.CDS.4779, ERR2230081.contigs.RAST.CDS.4280, ERR2230081.contigs.RAST.CDS.5100, ERR2230081.contigs.RAST.CDS.1934, ERR2230081.contigs.RAST.CDS.34, ERR2230081.contigs.RAST.CDS.2369, ERR2230081.contigs.RAST.CDS.2371, ERR2230081.contigs.RAST.CDS.3835, ERR2230081.contigs.RAST.CDS.4168, ERR2230081.contigs.RAST.CDS.2368, ERR2230081.contigs.RAST.CDS.2149, ERR2230081.contigs.RAST.CDS.5198, ERR2230081.contigs.RAST.CDS.3547, ERR2230081.contigs.RAST.CDS.3916, ERR2230081.contigs.RAST.CDS.5202, ERR2230081.contigs.RAST.CDS.33, ERR2230081.contigs.RAST.CDS.5201, ERR2230081.contigs.RAST.CDS.813, ERR2230081.contigs.RAST.CDS.4267, ERR2230081.contigs.RAST.CDS.814, ERR2230081.contigs.RAST.CDS.5098, ERR2230081.contigs.RAST.CDS.506